Type III secretion system in Frigoribacterium NBH87

Genome GCF_014217665.1 (Actinomycetota); 3 of 37 orthologous groups present.

- SctL, Flagellar biosynthesis/Type III secretion system stator protein FliH/YscL/OrgB/HrpE, SctL family (COG1317): F1C15_RS07730 (WP_185230425.1, 228 aa)
- SctN, Flagellar biosynthesis/Type III secretion system ATPase FliI/YscN/InvC/EscN, SctN family (COG1157): F1C15_RS07725 (WP_255465589.1, 429 aa)
- SctQ, Flagellar biosynthesis/Type III secretion system protein FliN/YscQ/SpaO/HrcQ, SctQ family (COG1886): F1C15_RS07650 (WP_056057482.1, 243 aa)
Not found in this genome: FlgN (COG3418), MltE (COG0741), LcrH (COG6021), LcrQ (COG6030), SctA (COG6009), SctB (COG6010), SctD (COG6011), SctE (COG5613), SctF (COG6012), SctG (COG3126), SctI (COG6013), SctJ (COG4669), SctK (COG6014), SctO (COG6015), SctP (COG6016), SctR (COG4790), SctS (COG4794), SctT (COG4791), SctU (COG4792), SctV (COG4789), SctW (COG6017), SycN (COG6023), TyeA (COG6024), YlqH (COG2257), YopE (COG6025), YopH (COG5599), YopM (COG4886), YopP (COG6026), YopR (COG6028), YopT (COG6029), YscB (COG6020), YscE (COG6019), YscG (COG6018), YscX (COG6022)
